Cholesterol biosynthesis I

Organism: Oryza australiensis
Source: Plant Reactome R-OAU-1119559; GO: obsolete cholesterol biosynthetic process via lathosterol (GO:0033490)

Inferred computationally, by protein orthology, from the curated rice pathway; names of forms and residue numbers follow that pathway's proteins.

Parent pathway: Fatty acid and lipid metabolism

Steps, following the curated links (steps without a link are placed after those that make their inputs):

Step 1: 4,4-dimethyl-5alpha-cholesta-8,24-dien-3-beta-ol+NAD(P)H+O2->4alpha-hydroxymethyl-4beta-methyl-5alpha-cholesta-8,24-dien-3beta-ol+NAD(P)++H2O
Equation: 4,4-dimethyl-5alpha-cholesta-8,24-dien-3-beta-ol + NAD(P)H + O2 -> 4alpha-hydroxymethyl-4beta-methyl-5alpha-cholesta-8,24-dien-3beta-ol + NAD(P)+ + H2O
Takes place in: cytosol
Where:
  NAD(P)H = any of NADH, NADPH
  NAD(P)+ = any of NAD+, NADP+
Leads to: step 2

Step 2: 4alpha-hydroxymethyl-4beta-methyl-5alpha-cholesta-8,24-dien-3beta-ol+NAD(P)H+O2->4alpha-formyl-4beta-methyl-5alpha-cholesta-8,24-dien-3beta-ol+NAD(P)++H2O
Equation: 4alpha-hydroxymethyl-4beta-methyl-5alpha-cholesta-8,24-dien-3beta-ol + O2 + NAD(P)H -> 4alpha-formyl-4beta-methyl-5alpha-cholesta-8,24-dien-3beta-ol + NAD(P)+ + 2 H2O
Takes place in: cytosol
Leads to: step 3

Step 3: 4alpha-formyl-4beta-methyl-5alpha-cholesta-8,24-dien-3beta-ol+NAD(P)H+O2->4alpha-carboxy-4beta-methyl-5alpha-cholesta-8,24-dien-3beta-ol+NAD(P)++H2O
Equation: 4alpha-formyl-4beta-methyl-5alpha-cholesta-8,24-dien-3beta-ol + NAD(P)H + O2 -> 4alpha-carboxy-4beta-methyl-5alpha-cholesta-8,24-dien-3beta-ol + NAD(P)+ + H2O
Takes place in: cytosol
Catalysed by: Homologues of fatty acid hydroxylase (LOC_OS11G48020.1), C-4 methylsterol oxidase activity (EC 1.14.18.9)
Where:
  Homologues of fatty acid hydroxylase (LOC_OS11G48020.1) = any of AuLcomp15549_c0_seq1, AuLcomp15551_c0_seq1

Step 4: 4-alpha-methyl zymosterol+NAD(P)H+O2->4alpha-hydroxymethyl-5alpha-cholesta-8,24-dien-3beta-ol+NAD(P)++H2O
Equation: 4-alpha-methyl zymosterol + NAD(P)H + O2 -> 4alpha-hydroxymethyl-5alpha-cholesta-8,24-dien-3beta-ol + NAD(P)+ + H2O
Takes place in: cytosol
Leads to: step 5

Step 5: 4alpha-hydroxymethyl-5alpha-cholesta-8,24-dien-3beta-ol+NAD(P)H+O2->4alpha-formyl-5alpha-cholesta-8,24-dien-3beta-ol+NAD(P)++H2O
Equation: 4alpha-hydroxymethyl-5alpha-cholesta-8,24-dien-3beta-ol + NAD(P)H + O2 -> 4alpha-formyl-5alpha-cholesta-8,24-dien-3beta-ol + NAD(P)+ + 2 H2O
Takes place in: cytosol
Leads to: step 6

Step 6: 4alpha-formyl-5alpha-cholesta-8,24-dien-3beta-ol+NAD(P)H+O2->4alpha-carboxy-5alpha-cholesta-8,24-dien-3beta-ol+NAD(P)++H2O
Equation: 4alpha-formyl-5alpha-cholesta-8,24-dien-3beta-ol + NAD(P)H + O2 -> 4alpha-carboxy-5alpha-cholesta-8,24-dien-3beta-ol + NAD(P)+ + H2O
Takes place in: cytosol

Step 7: Farnesyl-diphosphate farnesyltransferase
Equation: FAPP -> PPi + PSQPP
Takes place in: cytosol
Catalysed by: Homologues of squalene synthetase (LOC_OS07G10130.1), obsolete farnesyl-diphosphate farnesyltransferase activity (EC 2.5.1.21)
Where:
  FAPP = 2-trans,6-trans-farnesyl diphosphate(3-)
  PSQPP = presqualene diphosphate
  Homologues of squalene synthetase (LOC_OS07G10130.1) = any of AuLcomp4631_c0_seq1, AuLcomp60755_c0_seq4, AuLcomp60762_c0_seq3, AuLcomp60755_c0_seq2, AuLcomp60755_c0_seq1, AuLcomp60762_c0_seq1, AuLcomp60762_c0_seq4, AuLcomp60762_c0_seq2, AuLcomp60755_c0_seq3
Leads to: step 8

Step 8: presqualene diphosphate+NAD(P)H->squalene+NAD(P)++diphosphate
Equation: PSQPP + NAD(P)H -> SQNE + NAD(P)+ + PPi
Takes place in: cytosol
Catalysed by: Homologues of squalene synthetase (LOC_OS07G10130.1), obsolete farnesyl-diphosphate farnesyltransferase activity (EC 2.5.1.21)
Where:
  SQNE = squalene

Step 9: zymosterol->5alpha-cholesta-7,24-dien-3beta-ol
Equation: ZSOL -> 5alpha-cholesta-7,24-dien-3beta-ol
Takes place in: cytosol
Catalysed by: Homologues of 3-beta-hydroxysteroid-Delta-isomerase (LOC_OS01G01369.1), cholestenol delta-isomerase activity (EC 5.3.3.5)
Where:
  ZSOL = zymosterol
  Homologues of 3-beta-hydroxysteroid-Delta-isomerase (LOC_OS01G01369.1) = any of AuLcomp4132_c0_seq1, AuLcomp4133_c0_seq1

Participating genes (13): AuLcomp15549_c0_seq1, AuLcomp15551_c0_seq1, AuLcomp4132_c0_seq1, AuLcomp4133_c0_seq1, AuLcomp4631_c0_seq1, AuLcomp60755_c0_seq1, AuLcomp60755_c0_seq2, AuLcomp60755_c0_seq3, AuLcomp60755_c0_seq4, AuLcomp60762_c0_seq1, AuLcomp60762_c0_seq2, AuLcomp60762_c0_seq3, AuLcomp60762_c0_seq4